Carbohydrate-active enzymes of one genome, by CAZy family (locus or protein name [GenBank protein]).
Glycoside Hydrolases (GH) in 46 proteins; GlycosylTransferases (GT) in 38 proteins; Polysaccharide Lyases (PL) in 7 proteins; Carbohydrate Esterases (CE) in 4 proteins; Auxiliary Activitys (AA) in 1 proteins; Carbohydrate-Binding Modules (CBM) in 12 proteins

GH1
  CH49_394 [AJJ21846.1]
  CH49_727 [AJJ23174.1]
  CH49_1536 (BglH) [AJJ24223.1]
  CH49_689 [AJJ23813.1]
  CH49_848 [AJJ22987.1]
  CH49_3560 [AJJ24502.1]
  CH49_668 (fragment) [AJJ24267.1]
GH2
  CH49_2011 [AJJ24021.1]
GH3
  CH49_3143 [AJJ21869.1]
  CH49_1134 (NagZ) [AJJ23347.1]
GH4
  CH49_3421 [AJJ24366.1]
  CH49_2642 (MalH) [AJJ25403.1]
GH5+CBM35
  CH49_3561 [AJJ24411.1]
GH8
  CH49_3532 (BcsZ) [AJJ23032.1]
GH13
  CH49_1398 [AJJ22616.1]
  CH49_3624 [AJJ21902.1]
  CH49_3227 (TreC) [AJJ25220.1]
GH20
  CH49_2413 (ChB) [AJJ21875.1]
GH23
  CH49_2890 [AJJ22504.1]
  CH49_1334 [AJJ22686.1]
  CH49_457 [AJJ24577.1]
  CH49_5 [AJJ24445.1]
GH23+CBM50+CBM50
  CH49_342 [AJJ22224.1]
GH24
  CH49_1272 [AJJ22432.1]
  CH49_1756 [AJJ25323.1]
GH28
  CH49_3851 (PehX) [AJJ23500.1]
GH31
  CH49_2809 [AJJ25068.1]
GH32
  CH49_4245 [AJJ24834.1]
GH73
  CH49_1971 (FlgJ) [AJJ24317.1]
GH77
  CH49_3453 (MalQ) [AJJ23346.1]
GH102
  CH49_2754 (MltA) [AJJ21603.1]
GH103
  CH49_1794 [AJJ24085.1]
  CH49_674 (MltB) [AJJ23294.1]
GH108
  CH49_1246 [AJJ23451.1]
GH171
  CH49_3141 [AJJ21645.1]
GH186
  CH49_1032 [AJJ22047.1]
GHnc
  CH49_3010 [AJJ23011.1]
  CH49_2938 [AJJ25394.1]
  CH49_2856 (fragment) [AJJ23232.1]
  CH49_1066 [AJJ23407.1]
GT2
  CH49_1627 [AJJ22691.1]
  CH49_3749 [AJJ22018.1]
  CH49_2524 [AJJ22814.1]
  CH49_328 [AJJ25371.1]
  CH49_2527 [AJJ24475.1]
  CH49_3534 (BcsA) [AJJ24627.1]
  CH49_2529 (fragment) [AJJ25451.1]
  CH49_1905 (PgaC) [AJJ23858.1]
  CH49_3403 [AJJ24724.1]
  CH49_1033 [AJJ24425.1]
GT4
  CH49_2522 [AJJ22459.1]
  CH49_4236 [AJJ25302.1]
GT5
  CH49_3470 (GlgA) [AJJ24743.1]
GT9
  CH49_3752 (WaaF) [AJJ25460.1]
  CH49_3404 [AJJ24438.1]
  CH49_4225 (RfaQ) [AJJ24140.1]
  CH49_3751 (WaaC) [AJJ25002.1]
GT11
  CH49_2523 [AJJ22742.1]
GT19
  CH49_2719 (LpxB) [AJJ22090.1]
GT26
  CH49_3867 [AJJ24501.1]
GT28
  CH49_89 (MurG) [AJJ24843.1]
GT30
  CH49_3750 [AJJ23857.1]
GT35
  CH49_3452 (GlgP) [AJJ22174.1]
  CH49_3469 (GlgP) [AJJ24303.1]
GT41
  CH49_2670 [AJJ24704.1]
GT51
  CH49_3441 [AJJ22068.1]
  CH49_3186 (MtgA) [AJJ22730.1]
  CH49_491 (PbpC) [AJJ23748.1]
  CH49_141 (MrcB) [AJJ23643.1]
GT56
  CH49_3865 [AJJ22734.1]
GT60
  CH49_2125 [AJJ21736.1]
GT83
  CH49_1624 [AJJ22199.1]
GT84+GH189+GH94
  CH49_2639 [AJJ24185.1]
GT119
  CH49_88 (FtsW) [AJJ23608.1]
  CH49_2448 (MrdB) [AJJ25164.1]
GT120
  CH49_3866 [AJJ23675.1]
GT121
  CH49_4226 [AJJ22806.1]
  CH49_1156 [AJJ23529.1]
PL2
  CH49_1318 [AJJ23037.1]
  CH49_3528 (PelY) [AJJ23908.1]
PL17
  CH49_4158 [AJJ21795.1]
PL22
  CH49_1308 (OgL) [AJJ24028.1]
PL38
  CH49_2284 [AJJ22867.1]
  CH49_4164 [AJJ24903.1]
  CH49_4159 [AJJ21653.1]
CE4+GH153
  CH49_1906 (PgaB) [AJJ25033.1]
CE8
  CH49_4242 (PemA) [AJJ22944.1]
CE9
  CH49_2419 (NagA) [AJJ25546.1]
CE11
  CH49_95 (LpxC) [AJJ23114.1]
AA10+CBM5
  CH49_3032 [AJJ21725.1]
CBM5+CBM5
  CH49_2258 [AJJ22792.1]
CBM32
  CH49_3527 [AJJ24680.1]
CBM34+GH13
  CH49_2619 [AJJ22000.1]
CBM48+GH13
  CH49_3473 (GlgB) [AJJ23943.1]
  CH49_3472 (GlgX) [AJJ24711.1]
CBM50
  CH49_1876 [AJJ22255.1]
  CH49_185 [AJJ22928.1]
  CH49_1813 [AJJ24800.1]
CBM50+CBM50
  CH49_4078 [AJJ22079.1]

This is Yersinia enterocolitica 8081.